Organism: Mus musculus (translated from human by orthology)
Evidence: text mining, prediction, high-throughput screens or automatic expansion of pathway diagrams; not curated as such by hand

Text-mined or predicted regulation:
- Hnf4a (Hepatocyte nuclear factor 4-alpha) induces transcription of [this gene product] [ExTRI, PAZAR, DoRothEA confidence D; PMID 17671748]
- Sp1 induces transcription of [this gene product] [ExTRI; PMID 17671748]
- Transcription factors without a cited paper, each regulates transcription of [this gene product]: Cebpa, Ctcf, E2f1, E2f4, Egr1, Ets1, Fos, Foxa1, Gata3, Prdm14, Stat1, Tfap2c [PAZAR, DoRothEA confidence D]; Creb3, Hinfp, Irf9, Maz, Tp53, Tp63, Zfp384, Znf750 [ReMap, DoRothEA confidence D]; Mycn [ARACNe-GTEx, ReMap, DoRothEA confidence C]; Znf263 [PAZAR, ReMap, DoRothEA confidence B]

Target: Ptk7
Identifier: Q8BKG3
Protein name: Inactive tyrosine-protein kinase 7